A KEGG organism pathway
Organism: Methanosphaera sp. ISO3-F5 (Prokaryotes > Archaea > Methanobacteriota > Methanosphaera)
Derived from the reference map by orthology, which does not show that the pathway is active here.

Reaction sequence 1
1) Glycerone phosphate <=> D-Glyceraldehyde 3-phosphate. D-Glyceraldehyde 3-phosphate <=> Glycerone phosphate (R01015, EC 5.3.1.1). Catalysed by triosephosphate isomerase (TIM): tpiA (PXD04_00195).
2) D-Glyceraldehyde 3-phosphate <=> 3-Phospho-D-glyceroyl phosphate. D-Glyceraldehyde 3-phosphate + Orthophosphate + NAD+ <=> 3-Phospho-D-glyceroyl phosphate + NADH + H+ (R01061, EC 1.2.1.59). Catalysed by glyceraldehyde-3-phosphate dehydrogenase (NAD(P)+) (phosphorylating): PXD04_00445. Alternatively: D-Glyceraldehyde 3-phosphate + Orthophosphate + NADP+ <=> 3-Phospho-D-glyceroyl phosphate + NADPH + H+ (R01063, EC 1.2.1.59). Catalysed by glyceraldehyde-3-phosphate dehydrogenase (NAD(P)+) (phosphorylating): PXD04_00445.
3) 3-Phospho-D-glyceroyl phosphate <=> 3-Phospho-D-glycerate. ATP + 3-Phospho-D-glycerate <=> ADP + 3-Phospho-D-glyceroyl phosphate (R01512, EC 2.7.2.3). Catalysed by phosphoglycerate kinase: PXD04_00200.
4) 3-Phospho-D-glycerate <=> 2-Phospho-D-glycerate. 2-Phospho-D-glycerate <=> 3-Phospho-D-glycerate (R01518, EC 5.4.2.12). Catalysed by 2,3-bisphosphoglycerate-independent phosphoglycerate mutase: PXD04_01020, PXD04_07300.
5) 2-Phospho-D-glycerate <=> Phosphoenolpyruvate. 2-Phospho-D-glycerate <=> Phosphoenolpyruvate + H2O (R00658, EC 4.2.1.11). Catalysed by enolase 1/2/3: eno (PXD04_08615).
6) Phosphoenolpyruvate => Pyruvate. ATP + Pyruvate <=> ADP + Phosphoenolpyruvate (R00200, EC 2.7.1.40). Catalysed by pyruvate kinase: pyk (PXD04_08520).

Reaction sequence 2 (genes listed for only part of it)
1) Oxaloacetate => Phosphoenolpyruvate. Reaction R00431 or R00726 or R00341. No gene is listed for this step.
2) Phosphoenolpyruvate <=> 2-Phospho-D-glycerate. Reaction R00658 (eno), as in step 5 of reaction sequence 1.
3) 2-Phospho-D-glycerate <=> 3-Phospho-D-glycerate. Reaction R01518 (PXD04_01020, PXD04_07300), as in step 4 of reaction sequence 1.
4) 3-Phospho-D-glycerate <=> 3-Phospho-D-glyceroyl phosphate. Reaction R01512 (PXD04_00200), as in step 3 of reaction sequence 1.
5) 3-Phospho-D-glyceroyl phosphate <=> D-Glyceraldehyde 3-phosphate. Reaction R01061 (PXD04_00445), as in step 2 of reaction sequence 1. Alternatively: Reaction R01063 (PXD04_00445), as in step 2 of reaction sequence 1.
6) D-Glyceraldehyde 3-phosphate <=> Glycerone phosphate. Reaction R01015 (tpiA), as in step 1 of reaction sequence 1.
7) Glycerone phosphate + D-Glyceraldehyde 3-phosphate <=> D-Fructose 1,6-bisphosphate. D-Fructose 1,6-bisphosphate <=> Glycerone phosphate + D-Glyceraldehyde 3-phosphate (R01068, EC 4.1.2.13). Catalysed by fructose 1,6-bisphosphate aldolase/phosphatase: fbp (PXD04_06075); fructose-bisphosphate aldolase / 2-amino-3,7-dideoxy-D-threo-hept-6-ulosonate synthase: PXD04_04260.
8) D-Fructose 1,6-bisphosphate => D-Fructose 6-phosphate. D-Fructose 1,6-bisphosphate + H2O <=> D-Fructose 6-phosphate + Orthophosphate (R00762, EC 3.1.3.11). Catalysed by fructose 1,6-bisphosphate aldolase/phosphatase: fbp.

Further reactions
* Pyruvate <=> Acetyl-CoA. 2 Reduced ferredoxin + Acetyl-CoA + CO2 + 2 H+ <=> 2 Oxidized ferredoxin + Pyruvate + CoA (R01196, EC 1.2.7.1, 1.2.7.11). Catalysed by pyruvate ferredoxin oxidoreductase alpha subunit: porA (PXD04_05470); pyruvate ferredoxin oxidoreductase beta subunit: porB (PXD04_05475); pyruvate ferredoxin oxidoreductase delta subunit: porD (PXD04_05465); pyruvate ferredoxin oxidoreductase gamma subunit: PXD04_05460; 2-oxoglutarate/2-oxoacid ferredoxin oxidoreductase subunit alpha: PXD04_00125; 2-oxoglutarate/2-oxoacid ferredoxin oxidoreductase subunit beta: PXD04_00130.
* Enzyme N6-(dihydrolipoyl)lysine <=> Enzyme N6-(lipoyl)lysine. Enzyme N6-(dihydrolipoyl)lysine + NAD+ <=> Enzyme N6-(lipoyl)lysine + NADH + H+ (R07618, EC 1.8.1.4). Catalysed by dihydrolipoyl dehydrogenase: PXD04_02245.
* Pyruvate <=> Phosphoenolpyruvate. ATP + Pyruvate + H2O <=> AMP + Phosphoenolpyruvate + Orthophosphate (R00199, EC 2.7.9.2). Catalysed by pyruvate, water dikinase: ppsA (PXD04_05435).
* Acetyl-CoA => Acetate. ATP + Acetate + CoA <=> ADP + Acetyl-CoA + Orthophosphate (R00229, EC 6.2.1.13). Catalysed by acetate---CoA ligase (ADP-forming): PXD04_10500.
* Acetate => Acetyl-CoA. ATP + Acetate + CoA <=> AMP + Diphosphate + Acetyl-CoA (R00235, EC 6.2.1.1). Catalysed by acetyl-CoA synthetase: PXD04_05095.
* D-Glucose 1-phosphate <=> alpha-D-Glucose 6-phosphate (R00959, EC 5.4.2.2). Catalysed by phosphomannomutase / phosphoglucomutase: glmM (PXD04_05085).

Compounds on the reference map, across all species
Pyruvate; Acetyl-CoA; D-Glucose; Acetate; Oxaloacetate; Thiamin diphosphate; Phosphoenolpyruvate; Acetaldehyde; D-Fructose 6-phosphate; D-Glucose 1-phosphate; Glycerone phosphate; D-Glyceraldehyde 3-phosphate; (S)-Lactate; 3-Phospho-D-glycerate; beta-D-Glucose; 3-Phospho-D-glyceroyl phosphate; alpha-D-Glucose; D-Fructose 1,6-bisphosphate; Ethanol; 2-Phospho-D-glycerate; alpha-D-Glucose 6-phosphate; 2,3-Bisphospho-D-glycerate; beta-D-Glucose 6-phosphate; Salicin; 2-(alpha-Hydroxyethyl)thiamine diphosphate; Arbutin; Arbutin 6-phosphate; Salicin 6-phosphate; Enzyme N6-(lipoyl)lysine; Enzyme N6-(dihydrolipoyl)lysine; [Dihydrolipoyllysine-residue acetyltransferase] S-acetyldihydrolipoyllysine

Name of this pathway: Glycolysis / Gluconeogenesis - Methanosphaera sp. ISO3-F5
KEGG pathway meis00010
Class: Metabolism > Carbohydrate metabolism

Glycolysis is the process of converting glucose into pyruvate and generating small amounts of ATP (energy) and NADH (reducing power). It is a central pathway that produces important precursor metabolites: six-carbon compounds of glucose-6P and fructose-6P and three-carbon compounds of glycerone-P, glyceraldehyde-3P, glycerate-3P, phosphoenolpyruvate, and pyruvate. Acetyl-CoA, another important precursor metabolite, is produced by oxidative decarboxylation of pyruvate. When the enzyme genes of this pathway are examined in completely sequenced genomes, the reaction steps of three-carbon compounds from glycerone-P to pyruvate form a conserved core module, which is found in almost all organisms and which sometimes contains operon structures in bacterial genomes. Gluconeogenesis is a synthesis pathway of glucose from noncarbohydrate precursors. It is essentially a reversal of glycolysis with minor variations of alternative paths.

Modules complete in this genome
* Glycolysis, core module involving three-carbon compounds (M00002)
* Pyruvate oxidation, pyruvate => acetyl-CoA (M00307)

Related pathways
* Citrate cycle (TCA cycle); Pentose phosphate pathway; Starch and sucrose metabolism; Pyruvate metabolism; Propanoate metabolism; Carbon fixation by Calvin cycle
